UDP-N-acetyl-alpha-D-glucosamine biosynthesis in Marinomonas spartinae

Class: Nucleotide-sugar biosynthesis. Proteins placed by automatic annotation (unreviewed entries).

Sub-pathway: UDP-N-acetyl-alpha-D-glucosamine from N-acetyl-alpha-D-glucosamine 1-phosphate
Step 1 of 1: UDP-N-acetylglucosamine diphosphorylase (EC 2.7.7.23); glucosamine-1-phosphate N-acetyltransferase (EC 2.3.1.157). Genes: glmU (MSP8886_00766, A0A1A8T4U7)
  N-acetyl-alpha-D-glucosamine 1-phosphate + UTP + H(+) = UDP-N-acetyl-alpha-D-glucosamine + diphosphate [RHEA:13509]
  alpha-D-glucosamine 1-phosphate + acetyl-CoA = N-acetyl-alpha-D-glucosamine 1-phosphate + CoA + H(+) [RHEA:13725]
